MapMan bin: Protein modification > phosphorylation > CAMK protein kinase superfamily > SNF1-related SnRK1 kinase complex > catalytic subunit alpha
Species: Digitaria exilis
Database: MapMan bin assignment (PLAZA 5.0)
Identifier: 18.4.5.1.1
Parent bin: Protein modification > phosphorylation > CAMK protein kinase superfamily > SNF1-related SnRK1 kinase complex

Genes assigned to this bin (6):
- Dexi3A01G0018140
- Dexi3B01G0018570
- Dexi5A01G0025820
- Dexi5B01G0026110
- Dexi9A01G0038830
- Dexi9B01G0037790
